Carnitine biosynthesis in Malurus cyaneus samueli

Class: Amine and polyamine biosynthesis. Proteins placed by automatic annotation (unreviewed entries).

Member: trimethyllysine dioxygenase (EC 1.14.11.8). Genes: ENSMCSG00000009559.1 (A0A8C5U376)
  N(6),N(6),N(6)-trimethyl-L-lysine + 2-oxoglutarate + O2 = (3S)-3-hydroxy-N(6),N(6),N(6)-trimethyl-L-lysine + succinate + CO2 [RHEA:14181]
Member: gamma-butyrobetaine dioxygenase (EC 1.14.11.1). Genes: ENSMCSG00000007345.1 (A0A8C5TQF2)
  4-(trimethylamino)butanoate + 2-oxoglutarate + O2 = carnitine + succinate + CO2 [RHEA:24028]
